Organism: Quercus lobata
Source: ValleyoakCyc enzyme list, placed on PMN pathways by enzyme name (computationally predicted pathway/genome database)

Steps:
1. L-phenylalanine => trans-cinnamate + ammonium (EC 4.3.1.25, 4.3.1.24)
   enzyme: phenylalanine ammonia-lyase, encoded by QL07P044148, QL07P044165, QL08P055354, QL02P061264, QL02P061377, QL93P2013_0042, QL93P2013_0048
2. trans-cinnamate + coenzyme A + ATP => (E)-cinnamoyl-CoA + AMP + diphosphate (EC 6.2.1)
   enzyme: cinnamate:CoA ligase, encoded by QL02P064058

Genes (8): QL07P044148, QL07P044165, QL08P055354, QL02P061264, QL02P061377, QL93P2013_0042, QL93P2013_0048, QL02P064058

This is the pathway cinnamoyl-CoA biosynthesis

Identifier: PWY-6457
Synonyms: (E)-cinnamoyl-CoA biosynthesis; trans-cinnamoyl-coenzyme A biosynthesis; cinnamoyl-CoA biosynthesis
Pathway class: Aromatic Compound Biosynthesis; Cinnamate Biosynthesis
Linked pathways: salicylate -> volatile benzenoid biosynthesis I (ester formation); benzoyl-CoA -> volatile benzenoid biosynthesis I (ester formation)
Evidence in the reference record: experimental
References: PMID 12502351, 12082112, 12511484, 19896942

Summary (from the reference record of this pathway):
General Background (E)-cinnamoyl-CoA and the closely related compound, 4-coumaroyl-CoA are important precursors to a number of compound classes, including phenylpropanoids, flavonoids, and volatile benzenoids in plants and polyketides in plants and bacteria [PMID 12502351, 19258320]. Members of these classes can play many roles, for instance as defense, signaling, pigment, and aroma compounds. About This Pathway Both (E)-cinnamoyl-CoA and 4-coumaroyl-CoA are derived from trans-cinnamate produced from L-phenylalanine by the activity of a phenylalanine ammonia lysase (PAL). Their only structural difference is the presence of a hydroxyl group in the 4-position on the benzene ring. If the hydroxyl group is added directly to trans-cinnamate, then 4-coumaroyl-CoA can be made without a (E)-cinnamoyl-CoA intermediate (see phenylpropanoid biosynthesis, initial reactions and phenylpropanoid biosynthesis). However, as shown in this pathway, trans-cinnamate can be also be a direct substrate for a CoA ligase. In some cases, the (E)-cinnamoyl-CoA generated by this enzyme may be used directly in secondary metabolic pathways (e.g. benzoate biosynthesis I (CoA-dependent, β-oxidative), pinobanksin biosynthesis), however, it may also be used to produce 4-coumaroyl-CoA through a late hydroxylation (e.g. curcuminoid biosynthesis). Although PAL has been well-characterized in plants since its initial discovery in 1961 [PMID 14458851], it wasn't until much later than an enzyme believed to be responsible for catalyzing the second step in this pathway was first identified in bacteria [PMID 12502351]. In plants, the first step in this pathway is often rate limiting, for example, in the production of flavonoids. Therefore, expression levels and activity levels of PAL are often highly regulated and changes are induced by different stresses (rev. in [PMID 17612622], ex. in [PMID 16456646]).
